Pentose phosphate pathway in Rothia amarae

Class: Carbohydrate degradation. Proteins placed by automatic annotation (unreviewed entries).

Sub-pathway: D-glyceraldehyde 3-phosphate and beta-D-fructose 6-phosphate from D-ribose 5-phosphate and D-xylulose 5-phosphate (non-oxidative stage)
Step 2 of 3: transaldolase (EC 2.2.1.2). Genes: tal (IDM48_06470, A0A7H2BHC2)
  D-sedoheptulose 7-phosphate + D-glyceraldehyde 3-phosphate = D-erythrose 4-phosphate + beta-D-fructose 6-phosphate [RHEA:17053]

Sub-pathway: D-ribulose 5-phosphate from D-glucose 6-phosphate (oxidative stage)
Step 1 of 3: glucose-6-phosphate dehydrogenase (NADP(+)) (EC 1.1.1.49); glucose-6-phosphate dehydrogenase [NAD(P)(+)] (EC 1.1.1.363). Genes: zwf (IDM48_06475, A0A7H2BHC3)
  D-glucose 6-phosphate + NADP(+) = 6-phospho-D-glucono-1,5-lactone + NADPH + H(+) [RHEA:15841]
Step 2 of 3: 6-phosphogluconolactonase (EC 3.1.1.31). Genes: pgl (IDM48_06485, A0A7H2BHC5)
  6-phospho-D-glucono-1,5-lactone + H2O = 6-phospho-D-gluconate + H(+) [RHEA:12556]
Step 3 of 3: phosphogluconate dehydrogenase (NADP(+)-dependent, decarboxylating) (EC 1.1.1.44). Genes: gndA (IDM48_05375, A0A7H2BMC3)
  6-phospho-D-gluconate + NADP(+) = D-ribulose 5-phosphate + CO2 + NADPH [RHEA:10116]
